L-methionine biosynthesis via salvage pathway in Actinomyces johnsonii F0542

Class: Amino-acid biosynthesis. Proteins placed by automatic annotation (unreviewed entries).

Other members. Genes: HMPREF1979_03146 (U1QHC1)
